Adgrv1
Organism: Rattus norvegicus (translated from human by orthology)
Identifier: A0A096MK89

Regulation collected from pathway and interaction resources:
- A6IDF5 acts on Adgrv1 [CellTalkDB; PMID 32103204]
- Ifne acts on Adgrv1 [CellTalkDB; PMID 32103204]
- Egr1 regulates transcription of Adgrv1 [PAZAR, ReMap, DoRothEA confidence B; PMID 20690147]
- Foxp3 regulates transcription of Adgrv1 [HTRIdb; PMID 20554955]
- Binding partners, no direction known: Myo7a [SPIKE; PMID 17567809]